A KEGG organism pathway
Organism: Acetobacter persici (Prokaryotes > Bacteria > Alphaproteobacteria > Acetobacter)
Derived from the reference map by orthology, which does not show that the pathway is active here.

Reactions:
  trans-3-Chloro-2-propene-1-ol => trans-3-Chloroallyl aldehyde. trans-3-Chloro-2-propene-1-ol + NAD+ <=> trans-3-Chloroallyl aldehyde + NADH + H+ (R05233, EC 1.1.1.1). Catalysed by S-(hydroxymethyl)glutathione dehydrogenase / alcohol dehydrogenase: A0U91_08005.
  cis-3-Chloro-2-propene-1-ol => cis-3-Chloroallyl aldehyde. cis-3-Chloro-2-propene-1-ol + NAD+ <=> cis-3-Chloroallyl aldehyde + NADH + H+ (R05234, EC 1.1.1.1). Catalysed by S-(hydroxymethyl)glutathione dehydrogenase / alcohol dehydrogenase: A0U91_08005.

The pathway described above: Chloroalkane and chloroalkene degradation - Acetobacter persici
KEGG pathway aper00625
Class: Metabolism > Xenobiotics biodegradation and metabolism
